A KEGG organism pathway
Organism: Burkholderia aenigmatica (Prokaryotes > Bacteria > Betaproteobacteria > Burkholderia)
Projected from a reference pathway through KEGG orthologs, so not all of it need apply to this organism.

## Genes
  mutS (L3V59_11985): DNA mismatch repair protein MutS [K03555]
  mutL (L3V59_03685): DNA mismatch repair endonuclease MutL [K03572]
  L3V59_07860: UvrD-helicase domain-containing protein [K03657; EC 5.6.2.4]
  xseA (L3V59_14670): exodeoxyribonuclease VII large subunit [K03601; EC 3.1.11.6]
  L3V59_34350: exodeoxyribonuclease VII small subunit [K03602; EC 3.1.11.6]
  L3V59_43625: single-stranded DNA-binding protein [K03111]
  L3V59_06080: single-stranded DNA-binding protein [K03111]
  L3V59_15990: single-stranded DNA-binding protein [K03111]
  dnaE (L3V59_13515): DNA polymerase III subunit alpha [K02337; EC 2.7.7.7]
  dnaN (L3V59_00010): DNA polymerase III subunit beta [K02338; EC 2.7.7.7]
  L3V59_10365: DNA polymerase III subunit gamma/tau [K02343; EC 2.7.7.7]
  holA (L3V59_03110): DNA polymerase III subunit delta [K02340; EC 2.7.7.7]
  L3V59_10700: DNA polymerase III subunit delta' [K02341; EC 2.7.7.7]
  L3V59_04965: DNA polymerase III subunit epsilon [K02342; EC 2.7.7.7]
  dnaQ (L3V59_06890): DNA polymerase III subunit epsilon [K02342; EC 2.7.7.7]
  L3V59_11375: 3'-5' exonuclease [K02342; EC 2.7.7.7]
  L3V59_14270: DNA polymerase III subunit chi [K02339; EC 2.7.7.7]
  ligA (L3V59_11560): NAD-dependent DNA ligase LigA [K01972; EC 6.5.1.2]
  L3V59_39905: DNA adenine methylase [K06223; EC 2.1.1.72]
  L3V59_15250: DNA adenine methylase [K06223; EC 2.1.1.72]
  L3V59_21040: DNA adenine methylase [K06223; EC 2.1.1.72]

Name of this pathway: Mismatch repair - Burkholderia aenigmatica
KEGG pathway baen03430
Class: Genetic Information Processing > Replication and repair
